One subsystem of Gut microbiome atlas model msp_0565, a genome-scale metabolic model of unclassified Ruminococcaceae (metagenomic species pangenome msp_0565): 6 reactions.
The model file names no subsystems; reactions are grouped by the subsystem or pathway that their identifiers have in BiGG, VMH, KEGG or MetaCyc, so a group may be only a fragment of its pathway.

1. Pyruvate:carbon-dioxide ligase (ADP-forming), EC 6.4.1.1
   ATP + Pyruvate + H2CO3 <=> ADP + Phosphate + Oxaloacetate + H+  (cytosol)

2. Citrate oxaloacetate-lyase ((pro-3S)-CH2COO- -> acetyl-CoA), EC 2.3.3.1, 2.3.3.3, 4.1.3.7
   H2O + Acetyl-CoA + Oxaloacetate => CoA + H+ + Citrate  (cytosol)

3. citrate hydro-lyase, EC 4.2.1.3, 4.2.1.4
   Citrate <=> H2O + cis-Aconitate  (cytosol)

4. isocitrate hydro-lyase, EC 4.2.1.3
   Isocitrate <=> H2O + cis-Aconitate  (cytosol)

5. Isocitrate:NAD+ oxidoreductase (decarboxylating), EC 1.1.1.41, 1.1.1.286
   NAD + Isocitrate => NADH + CO2 + 2-Oxoglutarate  (cytosol)

6. Succinate:ubiquinone oxidoreductase, EC 1.3.5.1
   Succinate + Q <=> Fumarate + QH2  (cytosol)

Subsystem: Citrate cycle (TCA cycle)